CDP-diacylglycerol biosynthesis in Streptomyces cadmiisoli

Class: Phospholipid metabolism. Proteins placed by automatic annotation (unreviewed entries).

Sub-pathway: CDP-diacylglycerol from sn-glycerol 3-phosphate
Step 3 of 3: phosphatidate cytidylyltransferase (EC 2.7.7.41). Genes: DN051_12160 (A0A2Z4IWX4)
  a 1,2-diacyl-sn-glycero-3-phosphate + CTP + H(+) = a CDP-1,2-diacyl-sn-glycerol + diphosphate [RHEA:16229]
